Thiamine biosynthesis in Mannheimia haemolytica M42548

Genome GCF_000376645.1 (Gammaproteobacteria); 5 of 11 orthologous groups present.

- ThiD, Hydroxymethylpyrimidine/phosphomethylpyrimidine kinase (COG0351; EC 2.7.1.49;EC 2.7.4.7): MHH_RS19220 (WP_006249714.1, 509 aa)
  4-amino-5-hydroxymethyl-2-methylpyrimidine + ATP = 4-amino-2-methyl-5-(phosphooxymethyl)pyrimidine + ADP + H(+); 4-amino-2-methyl-5-(phosphooxymethyl)pyrimidine + ATP = 4-amino-2-methyl-5-(diphosphooxymethyl)pyrimidine + ADP
- ThiE, Thiamine monophosphate synthase (COG0352; EC 2.5.1.3): MHH_RS19220 (WP_006249714.1, 509 aa)
  (1) 2-[(2R,5Z)-2-carboxy-4-methylthiazol-5(2H)-ylidene]ethyl phosphate + 4-amino-2-methyl-5-(diphosphooxymethyl)pyrimidine + 2 H(+) = thiamine phosphate + CO2 + diphosphate. (2) 2-(2-carboxy-4-methylthiazol-5-yl)ethyl phosphate + 4-amino-2-methyl-5-(diphosphooxymethyl)pyrimidine + 2 H(+) = thiamine phosphate + CO2 + diphosphate. (3) 4-methyl-5-(2-phosphooxyethyl)-thiazole + 4-amino-2-methyl-5-(diphosphooxymethyl)pyrimidine + H(+) = thiamine phosphate + diphosphate
- ThiI, Adenylyl- and sulfurtransferase ThiI (COG0301; EC 2.8.1.4): MHH_RS26115 (WP_006249215.1, 483 aa)
  [ThiI sulfur-carrier protein]-S-sulfanyl-L-cysteine + a uridine in tRNA + 2 reduced [2Fe-2S]-[ferredoxin] + ATP + H(+) = [ThiI sulfur-carrier protein]-L-cysteine + a 4-thiouridine in tRNA + 2 oxidized [2Fe-2S]-[ferredoxin] + AMP + diphosphate
- ThiL, Thiamine monophosphate kinase (COG0611; EC 2.7.4.16): MHH_RS26970 (WP_006247939.1, 326 aa)
  thiamine phosphate + ATP = thiamine diphosphate + ADP
- ThiM, Hydroxyethylthiazole kinase (COG2145; EC 2.7.1.50): MHH_RS19230 (WP_006249712.1, 272 aa)
  5-(2-hydroxyethyl)-4-methylthiazole + ATP = 4-methyl-5-(2-phosphooxyethyl)-thiazole + ADP + H(+)
Not found in this genome: ThiC (COG0422), ThiS (COG2104), ThiG (COG2022), ThiH (COG1060), ThiN (COG1564), ThiR (COG1992)
